Glycogen biosynthesis in Celeribacter baekdonensis B30

Class: Glycan biosynthesis. Proteins placed by automatic annotation (unreviewed entries).

Member: glucose-1-phosphate adenylyltransferase (EC 2.7.7.27). Genes: glgC (B30_03857, K2JS42)
  alpha-D-glucose 1-phosphate + ATP + H(+) = ADP-alpha-D-glucose + diphosphate [RHEA:12120]
Member: starch synthase (EC 2.4.1.21). Genes: glgA (B30_03852, K2JDL6)
  [(1->4)-alpha-D-glucosyl](n) + ADP-alpha-D-glucose = [(1->4)-alpha-D-glucosyl](n+1) + ADP + H(+) [RHEA:18189]
Other members. Genes: glgB (B30_03862, K2K732)
